Organism: Ananas comosus
Source: MapMan bin assignment (PLAZA 5.0)

Scaffold component (1):
Aco018356

Component OHP1 (1):
Aco016838

Component OHP2 (1):
LOC109722310

MapMan bin: Photosynthesis > photophosphorylation > photosystem II > assembly > HCF244-OHP assembly factor complex
Identifier: 1.1.1.3.7
Parent bin: Photosynthesis > photophosphorylation > photosystem II > assembly
Child terms with annotated genes: Photosynthesis > photophosphorylation > photosystem II > assembly > HCF244-OHP assembly factor complex > scaffold component HCF244 (1); Photosynthesis > photophosphorylation > photosystem II > assembly > HCF244-OHP assembly factor complex > component OHP1 (1); Photosynthesis > photophosphorylation > photosystem II > assembly > HCF244-OHP assembly factor complex > component OHP2 (1)
